Pyridoxine 5'-phosphate biosynthesis in Brevibacterium luteolum

Class: Cofactor biosynthesis. Proteins placed by automatic annotation (unreviewed entries).

Sub-pathway: pyridoxine 5'-phosphate from D-erythrose 4-phosphate
Step 3 of 5: phosphoserine transaminase (EC 2.6.1.52). Genes: serC (CJ198_07155, A0A2N6PI56)
  4-(phosphooxy)-L-threonine + 2-oxoglutarate = (R)-3-hydroxy-2-oxo-4-phosphooxybutanoate + L-glutamate [RHEA:16573]
  O-phospho-L-serine + 2-oxoglutarate = 3-phosphooxypyruvate + L-glutamate [RHEA:14329]
